Clusters of the STRING functional association network
Organism: Blautia producta ATCC 27340 = DSM 2950

ABC transporter transmembrane region, and Helix_turn_helix multiple antibiotic resistance protein: MarR, GCA_000373885_02179, GCA_000373885_02180, YtrA_1, YtrA_2
Mixed, incl. Amide transmembrane transporter activity, and Helix_turn_helix gluconate operon transcriptional repressor: C3R19_27180, C3R19_17790, C3R19_19300, C3R19_19305, SkfE_1, YtrA_3
Mtb iron assimilation by chelation, and Putative ABC-transporter type IV: GCA_000373885_01150, GCA_000373885_01151, GCA_000373885_01152, GCA_000373885_01153, GCA_000373885_01154, GCA_000373885_01155, GCA_000373885_01156, GCA_000373885_01158, GCA_000373885_01159, GCA_000373885_01161, GCA_000373885_01162, C3R19_08895, C3R19_08890, MprA_2, C3R19_13595, C3R19_13590, GCA_000373885_01500, RhaR_7
Mixed, incl. ABC transporter, and Putative ABC-transporter type IV: GCA_000373885_01150, GCA_000373885_01151, GCA_000373885_01152, GCA_000373885_01153, GCA_000373885_01154, GCA_000373885_01155, GCA_000373885_01156
ABC transporter transmembrane region, and Peptidyl-serine acetylation: C3R19_08895, C3R19_08890, MprA_2, C3R19_13595, C3R19_13590, GCA_000373885_01500, RhaR_7
Mixed, incl. Alanine metabolic process, and Polysaccharide biosynthesis protein: alr, GCA_000373885_01324, GCA_000373885_05325, C3R19_14745, C3R19_14740, C3R19_14735, MepA_33, RibN, AlaA, ald
Polysaccharide biosynthesis protein, and ABC transporter transmembrane region: C3R19_14745, C3R19_14740, C3R19_14735, MepA_33, RibN
Mixed, incl. BlaR1 peptidase M56, and Penicillinase repressor: FbpC_1, C3R19_00945, C3R19_00950, C3R19_00955, C3R19_03220, BlaR1_1, GCA_000373885_00203, C3R19_19950, C3R19_19940, C3R19_19935, C3R19_19930, C3R19_19925, MecR1_2, BlaI_2, GCA_000373885_01050, MecR1_1, GCA_000373885_02008, BlaI_1, BlaR1_2, GCA_000373885_03988, BlaR1_4, BlaI_3, GCA_000373885_05251
Mixed, incl. BlaR1 peptidase M56, and Penicillinase repressor: FbpC_1, C3R19_00945, C3R19_00950, C3R19_00955, C3R19_03220, BlaR1_1, GCA_000373885_00203, MecR1_2, BlaI_2, MecR1_1, GCA_000373885_02008, BlaI_1, BlaR1_2, GCA_000373885_03988, BlaR1_4, BlaI_3, GCA_000373885_05251
BlaR1 peptidase M56, and Penicillinase repressor: C3R19_03220, BlaR1_1, GCA_000373885_00203, MecR1_2, BlaI_2, MecR1_1, BlaI_1, BlaR1_2, BlaR1_4, BlaI_3, GCA_000373885_05251
beta-Lactam resistance: MecR1_2, BlaI_2, BlaI_1, BlaR1_2, BlaR1_4, BlaI_3
Selenocompound metabolism: TrxB_5, trxA, GltD_2, trxB, trxB_1
Mixed, incl. Acetyltransferase (GNAT) domain: C3R19_19950, C3R19_19940, C3R19_19935, C3R19_19930, C3R19_19925
Mostly uncharacterized, incl. RAMP superfamily, and Helix-turn-helix domain: C3R19_12950, C3R19_20315, GCA_000373885_01841, C3R19_24370, C3R19_27375, YxlF_2, GCA_000373885_02077, GCA_000373885_02078, C3R19_05475, C3R19_13805, GCA_000373885_02786, GCA_000373885_02787, GCA_000373885_02788, YxlF_4, GCA_000373885_03276, C3R19_24785, C3R19_18595, C3R19_24580, GCA_000373885_04315, C3R19_29035, C3R19_16840, AsrC_2, larC, NadE_2, GCA_000373885_04459, PurE_1, GCA_000373885_04741, GCA_000373885_04742, GCA_000373885_04743, GCA_000373885_04744, GCA_000373885_04745, GCA_000373885_04746, GCA_000373885_04747, GCA_000373885_04748, GCA_000373885_04749, GCA_000373885_04750, GCA_000373885_05127
Mixed, incl. RAMP superfamily, and Helix-turn-helix domain: GCA_000373885_01841, C3R19_24370, C3R19_27375, YxlF_2, GCA_000373885_02077, GCA_000373885_02078, GCA_000373885_02786, GCA_000373885_02787, GCA_000373885_02788, C3R19_24580, GCA_000373885_04315, C3R19_29035, C3R19_16840, GCA_000373885_04741, GCA_000373885_04742, GCA_000373885_04743, GCA_000373885_04744, GCA_000373885_04745, GCA_000373885_04746, GCA_000373885_04747, GCA_000373885_04748, GCA_000373885_04749, GCA_000373885_04750, GCA_000373885_05127
Mixed, incl. RAMP superfamily, and AAA domain, putative AbiEii toxin, Type IV TA system: GCA_000373885_04741, GCA_000373885_04742, GCA_000373885_04743, GCA_000373885_04744, GCA_000373885_04745, GCA_000373885_04746, GCA_000373885_04747, GCA_000373885_04748, GCA_000373885_04749, GCA_000373885_04750
RAMP superfamily: GCA_000373885_04741, GCA_000373885_04742, GCA_000373885_04743, GCA_000373885_04744, GCA_000373885_04746
Mixed, incl. Helix-turn-helix domain, and Pyridoxamine-phosphate oxidase activity: GCA_000373885_01841, C3R19_24370, C3R19_27375, YxlF_2, GCA_000373885_02077, GCA_000373885_02078, GCA_000373885_02786, GCA_000373885_02787, GCA_000373885_02788, C3R19_24580, GCA_000373885_05127
Helix-turn-helix domain, and Phage integrase, N-terminal SAM-like domain: GCA_000373885_02077, GCA_000373885_02078, GCA_000373885_02786, GCA_000373885_02787, GCA_000373885_02788
Mixed, incl. Pyridoxamine 5-phosphate oxidase like, and ABC-2 family transporter protein: GCA_000373885_01841, C3R19_24370, C3R19_27375, YxlF_2, GCA_000373885_05127
Mixed, incl. Racemase and epimerase activity, acting on hydroxy acids and derivatives, and AIR carboxylase: C3R19_12950, C3R19_20315, C3R19_05475, C3R19_13805, YxlF_4, GCA_000373885_03276, C3R19_24785, C3R19_18595, AsrC_2, larC, NadE_2, GCA_000373885_04459, PurE_1
Racemase and epimerase activity, acting on hydroxy acids and derivatives, and AIR carboxylase: C3R19_05475, C3R19_13805, larC, NadE_2, PurE_1
Mixed, incl. Xenobiotic transport, and Helix_turn_helix multiple antibiotic resistance protein: MdtK_3, C3R19_06140, MepA_16, MdtK_4, LacA_3, MepA_15, Cmk_1, MepA_2, GCA_000373885_01721, GCA_000373885_01722, GCA_000373885_01723, YqjI_1, C3R19_04755, NorM_1, lacA, NhaP2, C3R19_04260, MepA_21, GCA_000373885_01961, GCA_000373885_01962, MepA_22, C3R19_08795, CsxA_4, Idi_2, C3R19_08780, MepA_19, GCA_000373885_02265, GCA_000373885_02266, MepA_8, C3R19_21335, C3R19_04875, MepA_7, C3R19_04825, C3R19_04835, YbaK, MepA_24, GCA_000373885_03015, MepA_10, GCA_000373885_03268, MepA_17, GCA_000373885_03328, C3R19_02970, NorM_5, C3R19_03085, MepA_30, C3R19_03095, MepA_31, MdtK_1, MepA_1, MepA_11, GCA_000373885_04908, MepA_27, GCA_000373885_05111, YbiT_3, Vat, C3R19_12315, SlyA_2, MepA_32, LacA_5
Mixed, incl. Xenobiotic transport, and Helix_turn_helix multiple antibiotic resistance protein: MdtK_3, C3R19_06140, MepA_16, MdtK_4, LacA_3, MepA_15, Cmk_1, MepA_2, NhaP2, C3R19_04260, MepA_21, GCA_000373885_01961, GCA_000373885_01962, MepA_22, C3R19_08795, CsxA_4, Idi_2, C3R19_08780, MepA_19, MepA_8, C3R19_21335, C3R19_04875, MepA_7, C3R19_04825, C3R19_04835, YbaK, MepA_24, GCA_000373885_03015, MepA_10, GCA_000373885_03268, MepA_17, GCA_000373885_03328, C3R19_02970, NorM_5, C3R19_03085, MepA_30, C3R19_03095, MepA_31, MdtK_1, MepA_1, MepA_11, GCA_000373885_04908, MepA_27, GCA_000373885_05111, YbiT_3, Vat, C3R19_12315, SlyA_2, MepA_32, LacA_5
Xenobiotic transport, and Bacterial transferase hexapeptide (six repeats): MdtK_3, C3R19_06140, MepA_16, MdtK_4, LacA_3, MepA_15, Cmk_1, MepA_2, NhaP2, C3R19_04260, MepA_21, MepA_19, MepA_8, C3R19_21335, C3R19_04875, MepA_7, C3R19_04825, C3R19_04835, YbaK, MepA_24, GCA_000373885_03015, MepA_10, GCA_000373885_03268, MepA_17, GCA_000373885_03328, C3R19_02970, NorM_5, C3R19_03085, MepA_30, C3R19_03095, MepA_31, MdtK_1, MepA_1, MepA_11, GCA_000373885_04908, MepA_27, GCA_000373885_05111, YbiT_3, Vat, C3R19_12315, SlyA_2, MepA_32, LacA_5
Xenobiotic transport, and Bacterial transferase hexapeptide (six repeats): MdtK_3, C3R19_06140, MepA_16, MdtK_4, LacA_3, MepA_15, Cmk_1, MepA_2, NhaP2, C3R19_04260, MepA_21, MepA_19, MepA_8, C3R19_21335, C3R19_04875, MepA_7, C3R19_04825, C3R19_04835, YbaK, MepA_24, MepA_10, GCA_000373885_03268, MepA_17, C3R19_03085, MepA_30, C3R19_03095, MepA_31, MdtK_1, MepA_1, MepA_11, GCA_000373885_04908, MepA_27, GCA_000373885_05111, YbiT_3, Vat, LacA_5
Xenobiotic transport, and Bacterial transferase hexapeptide (six repeats): MdtK_3, C3R19_06140, MepA_16, MdtK_4, LacA_3, MepA_15, Cmk_1, MepA_2, NhaP2, C3R19_04260, MepA_21, MepA_19, MepA_7, MepA_24, MepA_10, GCA_000373885_03268, MepA_17, C3R19_03085, MepA_30, C3R19_03095, MepA_31, MdtK_1, MepA_1, MepA_11, GCA_000373885_04908, MepA_27, GCA_000373885_05111, YbiT_3, Vat, LacA_5
Xenobiotic transport, and CMP kinase activity: MdtK_3, C3R19_06140, MepA_16, MdtK_4, LacA_3, MepA_15, Cmk_1, MepA_2, MepA_19, MepA_7, MepA_24, MepA_10, GCA_000373885_03268, MepA_17, C3R19_03085, MepA_30, C3R19_03095, MepA_31, MdtK_1, MepA_1, MepA_11, GCA_000373885_04908, MepA_27
Xenobiotic transport: MdtK_3, C3R19_06140, MepA_16, MepA_15, Cmk_1, MepA_2, MepA_19, MepA_7, MepA_24, MepA_10, GCA_000373885_03268, MepA_17, MepA_31, MdtK_1, MepA_1, MepA_11, GCA_000373885_04908, MepA_27
Xenobiotic transport: MdtK_3, C3R19_06140, MepA_16, MepA_15, MepA_7, MepA_24, MepA_10, MdtK_1, MepA_1, MepA_11, GCA_000373885_04908, MepA_27
Xenobiotic transport: C3R19_06140, MepA_15, MepA_7, MepA_24, MepA_27
Mixed, incl. Trypsin-like peptidase domain, and Glycerol kinase activity: RlmCD_3, YhaM, HhoB_2, C3R19_05675, HhoB_1, GlpK_4, AlaS_1, GCA_000373885_02590, C3R19_25485, HtrA, C3R19_17510, glpK, alaS, PspC
Mixed, incl. Glycerol kinase activity, and tRNA synthetases class II (A): C3R19_05675, GlpK_4, AlaS_1, GCA_000373885_02590, C3R19_25485, C3R19_17510, glpK, alaS
Mixed, incl. GNAT acetyltransferase, and Resolvase, N terminal domain: GCA_000373885_03015, GCA_000373885_03328, C3R19_02970, NorM_5, C3R19_12315, SlyA_2, MepA_32
Mixed, incl. DUF218 domain, and Polysaccharide biosynthesis protein: MepA_22, C3R19_08795, CsxA_4, Idi_2, C3R19_08780
Mixed, incl. Peptidoglycan glycosyltransferase activity, and Transcriptional regulator PadR-like family: GCA_000373885_01721, GCA_000373885_01722, GCA_000373885_01723, YqjI_1, C3R19_04755
Mixed, incl. This entry represents the core domain of the ferrous iron (Fe2+) transport protein FeoA found in bacteria. This domain also occurs at the C-terminus in related proteins. The transporter Feo is composed of three proteins: FeoA a small, soluble ..., and Ferrous iron transport protein B C terminus: TrmL, HypE, C3R19_08255, C3R19_08260, feoB, C3R19_08270, GerN, NorM_6, AsrC_3, Npr, GCA_000373885_00538, GCA_000373885_00539, GCA_000373885_00540, GCA_000373885_00542, GCA_000373885_00543, GCA_000373885_00544, Sfp_2, PanE, MepA_29, GCA_000373885_04414, C3R19_11555, MepA_28, EamA_1, Lrp, PatA_3, C3R19_11615, YtrA_7, YtrB_1, C3R19_24025, C3R19_24030, C3R19_17740, coaE, YycJ, C3R19_17720, C3R19_17715, C3R19_20140, FeoA, feoB-2, C3R19_20785, FeoB_2, FeoB_3
Mixed, incl. This entry represents the core domain of the ferrous iron (Fe2+) transport protein FeoA found in bacteria. This domain also occurs at the C-terminus in related proteins. The transporter Feo is composed of three proteins: FeoA a small, soluble ..., and Ferrous iron transport protein B C terminus: TrmL, HypE, C3R19_08255, C3R19_08260, feoB, C3R19_08270, GerN, NorM_6, AsrC_3, Npr, GCA_000373885_00538, GCA_000373885_00539, GCA_000373885_00540, GCA_000373885_00542, GCA_000373885_00543, GCA_000373885_00544, C3R19_20140, FeoA, feoB-2, C3R19_20785, FeoB_2, FeoB_3
Mixed, incl. This entry represents the core domain of the ferrous iron (Fe2+) transport protein FeoA found in bacteria. This domain also occurs at the C-terminus in related proteins. The transporter Feo is composed of three proteins: FeoA a small, soluble ..., and Iron ion transmembrane transport: GCA_000373885_00538, GCA_000373885_00539, GCA_000373885_00540, GCA_000373885_00542, GCA_000373885_00543, GCA_000373885_00544, C3R19_20140, FeoA, feoB-2, C3R19_20785, FeoB_2, FeoB_3
Mixed, incl. Ferrous iron transport protein B, and Bacteriocin metabolic process: GCA_000373885_00538, GCA_000373885_00539, GCA_000373885_00540, GCA_000373885_00542, GCA_000373885_00543, GCA_000373885_00544
